Mureine biosynthesis in Jeotgalibacillus malaysiensis

Genome GCF_000818095.1 (Bacilli); 10 of 11 orthologous groups present.

- MurA, UDP-N-acetylglucosamine enolpyruvyl transferase (COG0766; EC 2.5.1.7): JMA_RS14725 (WP_039811508.1, 436 aa), JMA_RS14925 (WP_039811612.1, 428 aa)
  phosphoenolpyruvate + UDP-N-acetyl-alpha-D-glucosamine = UDP-N-acetyl-3-O-(1-carboxyvinyl)-alpha-D-glucosamine + phosphate
- MurC, UDP-N-acetylmuramate-alanine ligase (COG0773; EC 6.3.2.8): JMA_RS12190 (WP_039810475.1, 436 aa)
  UDP-N-acetyl-alpha-D-muramate + L-alanine + ATP = UDP-N-acetyl-alpha-D-muramoyl-L-alanine + ADP + phosphate + H(+)
- MurD, UDP-N-acetylmuramoylalanine-D-glutamate ligase (COG0771; EC 6.3.2.9): JMA_RS07910 (WP_039808736.1, 450 aa)
  UDP-N-acetyl-alpha-D-muramoyl-L-alanine + D-glutamate + ATP = UDP-N-acetyl-alpha-D-muramoyl-L-alanyl-D-glutamate + ADP + phosphate + H(+)
- MurE, UDP-N-acetylmuramyl tripeptide synthase (COG0769; EC 6.3.2.13): JMA_RS03500 (WP_039807157.1, 504 aa), JMA_RS07225 (WP_039808504.1, 487 aa), JMA_RS07900 (WP_039808731.1, 492 aa)
  UDP-N-acetyl-alpha-D-muramoyl-L-alanyl-D-glutamate + meso-2,6-diaminopimelate + ATP = UDP-N-acetyl-alpha-D-muramoyl-L-alanyl-gamma-D-glutamyl-meso-2,6-diaminopimelate + ADP + phosphate + H(+)
- MurF, UDP-N-acetylmuramyl pentapeptide synthase (COG0770; EC 6.3.2.10): JMA_RS04055 (WP_039807333.1, 453 aa)
  UDP-N-acetyl-alpha-D-muramoyl-L-alanyl-gamma-D-glutamyl-L-lysine + D-alanyl-D-alanine + ATP = UDP-N-acetyl-alpha-D-muramoyl-L-alanyl-gamma-D-glutamyl-L-lysyl-D-alanyl-D-alanine + ADP + phosphate + H(+)
- Rfe, UDP-N-acetylmuramyl pentapeptide phosphotransferase/UDP-N-acetylglucosamine-1-phosphate transferase (COG0472; EC 2.7.8.13): JMA_RS07905 (WP_039808733.1, 324 aa), JMA_RS14495 (WP_039811425.1, 347 aa)
  UDP-N-acetyl-alpha-D-muramoyl-L-alanyl-gamma-D-glutamyl-L-lysyl-D-alanyl-D-alanine + di-trans,octa-cis-undecaprenyl phosphate = Mur2Ac(oyl-L-Ala-gamma-D-Glu-L-Lys-D-Ala-D-Ala)-di-trans,octa-cis-undecaprenyl diphosphate + UMP
- MurG, UDP-N-acetylglucosamine:LPS N-acetylglucosamine transferase (COG0707; EC 2.4.1.227): JMA_RS09325 (WP_039809242.1, 358 aa)
  Mur2Ac(oyl-L-Ala-gamma-D-Glu-L-Lys-D-Ala-D-Ala)-di-trans,octa-cis-undecaprenyl diphosphate + UDP-N-acetyl-alpha-D-glucosamine = beta-D-GlcNAc-(1->4)-Mur2Ac(oyl-L-Ala-gamma-D-Glu-L-Lys-D-Ala-D-Ala)-di-trans,octa-cis-undecaprenyl diphosphate + UDP + H(+)
- MurI, Glutamate racemase (COG0796; EC 5.1.1.3): JMA_RS11585 (WP_039810176.1, 265 aa)
  L-glutamate = D-glutamate
- DdlA, D-alanine-D-alanine ligase (COG1181; EC 6.3.2.4): JMA_RS04050 (WP_039807331.1, 356 aa)
  2 D-alanine + ATP = D-alanyl-D-alanine + ADP + phosphate + H(+)
- Alr, Alanine racemase (COG0787; EC 5.1.1.1): JMA_RS04100 (WP_173425103.1, 382 aa)
  L-alanine = D-alanine
Not found in this genome: MurB (COG0812)
